# Tp1g23580 targets

Organism: Thellungiella parvula
Source: PlantRegMap
Method: promoter scan with the factor's binding motif, no further support

Genes with the motif in their promoter (120):
Tp1g00800, Tp1g00820, Tp1g01570, Tp1g10210, Tp1g12040, Tp1g14620, Tp1g17720, Tp1g18250, Tp1g18290, Tp1g18740, Tp1g19280, Tp1g23590, Tp1g23920, Tp1g28000, Tp1g35870, Tp1g36640, Tp1g36650, Tp1g38130, Tp1g39550, Tp1g41080, Tp2g08760, Tp2g09590, Tp2g12090, Tp2g13420, Tp2g14710,
Tp2g19930, Tp2g20430, Tp2g22060, Tp2g24880, Tp2g25680, Tp2g25870, Tp2g27420, Tp2g28480, Tp2g28870, Tp3g00590, Tp3g01060, Tp3g01570, Tp3g02440, Tp3g03150, Tp3g05350, Tp3g05460, Tp3g12040, Tp3g13180, Tp3g13800, Tp3g14880, Tp3g17890, Tp3g19210, Tp3g24630, Tp3g28990, Tp3g30730,
Tp3g32580, Tp4g00270, Tp4g04380, Tp4g10240, Tp4g10480, Tp4g15500, Tp4g15670, Tp4g17370, Tp4g18710, Tp4g19220, Tp4g21580, Tp4g21890, Tp4g22900, Tp5g01470, Tp5g03690, Tp5g04250, Tp5g04670, Tp5g06300, Tp5g07360, Tp5g07710, Tp5g08460, Tp5g08930, Tp5g13590, Tp5g17360, Tp5g19900,
Tp5g23620, Tp5g24360, Tp5g25260, Tp5g27450, Tp5g28520, Tp5g28780, Tp5g28790, Tp5g29120, Tp5g34010, Tp6g00700, Tp6g13740, Tp6g13910, Tp6g15680, Tp6g16020, Tp6g16930, Tp6g18320, Tp6g18480, Tp6g19190, Tp6g20750, Tp6g26140, Tp6g26700, Tp6g29970, Tp6g32350, Tp6g34130, Tp6g34380,
Tp6g35140, Tp6g36480, Tp6g39790, Tp6g39810, Tp6g40660, Tp7g01080, Tp7g04350, Tp7g11890, Tp7g12640, Tp7g17790, Tp7g18670, Tp7g19740, Tp7g22020, Tp7g23180, Tp7g25690, Tp7g27330, Tp7g27460, Tp7g28650, Tp7g30590, Tp7g37290
